Pathway: Basal transcription factors - Encephalitozoon romaleae
KEGG pathway ero03022
Organism: Encephalitozoon romaleae (Eukaryotes > Fungi > Fungi incertae sedis > Microsporidia)
Projected from a reference pathway through KEGG orthologs, so not all of it need apply to this organism.
Class: Genetic Information Processing > Transcription

## Genes
* EROM_020360: transcription initiation factor IIA subunit gamma [K03123]
* EROM_061050: transcription initiation factor TFIIB subunit Brf1 [K03124]
* EROM_041470: eukaryotic TATA box binding transcription initiation factor TFIID-1 [K03120]
* EROM_100630: transcription initiation factor TFIID subunit [K23358; EC 2.3.1.48]
* EROM_090070: hypothetical protein [K03128]
* EROM_050520: TATA-binding protein-associated factor [K03132]
* EROM_110700: transcription initiation factor TFIID subunit [K03134]
* EROM_111640: transcription initiation factor TFIID subunit [K03130]
* EROM_101010: transcription initiation factor TFIID subunit TAF6 [K03131]
* EROM_011170: transcription initiation factor TFIID subunit TAF9 [K03133]
* EROM_021160: transcription initiation factor TFIID subunit [K03135]
* EROM_040910: transcription initiation factor TFIID subunit TAF13 [K03127]
* EROM_070150: transcription initiation factor TFIIE subunit alpha [K03136]
* EROM_060260: transcription initiation factor TFIIE subunit beta [K03137]
* EROM_020700: transcription initiation factor TFIIF subunit beta [K03139; EC 5.6.2.-]
* EROM_040240: RNA polymerase II transcription initiation/nucleotide excision repair factor TFIIH subunit SSL1 [K03142]
* EROM_070830: RNA polymerase II transcription [K03143]
* EROM_010460: RNA polymerase II transcription initiation/nucleotide excision repair factor TFIIH subunit TFB2 [K03144]
* EROM_010860: DNA repair helicase Rad25 [K10843; EC 5.6.2.4]
* EROM_060110: Rad3/XPD DNA repair helicase [K10844; EC 5.6.2.3]
* EROM_021360: Kin28-like Ser/Thr protein kinase [K02202; EC 2.7.11.22, 2.7.11.23]
* EROM_110090: RNA polymerase II transcription [K10842]
